Organism: Paenibacillus wynnii. Proteins placed by automatic annotation (unreviewed entries).

Sub-pathway: glycerone phosphate from L-rhamnose
Step 1 of 3: L-rhamnose isomerase (EC 5.3.1.14). Genes: rhaA (PWYN_22550, A0A098M5T8)
  L-rhamnopyranose = L-rhamnulose [RHEA:23160]
Step 3 of 3: rhamnulose-1-phosphate aldolase (EC 4.1.2.19). Genes: rhaD (PWYN_22545, A0A098M4A9)
  L-rhamnulose 1-phosphate = (S)-lactaldehyde + dihydroxyacetone phosphate [RHEA:19689]

Pathway: L-rhamnose degradation (carbohydrate degradation) in Paenibacillus wynnii.
